D-Amino acid metabolism - Chitinophaga oryzae
KEGG pathway coy00470
Organism: Chitinophaga oryzae (Prokaryotes > Bacteria > Bacteroidota > Chitinophaga)
Projected from a reference pathway through KEGG orthologs, so not all of it need apply to this organism.
Class: Metabolism > Metabolism of other amino acids

[Hydroxyproline degradation, trans-4-hydroxy-L-proline => 2-oxoglutarate (module M00948, partly present)]
1) Hydroxyproline <=> cis-4-Hydroxy-D-proline (R03296, EC 5.1.1.8). Catalysed by 4-hydroxyproline epimerase: HF329_03640.
2) cis-4-Hydroxy-D-proline => 1-Pyrroline-4-hydroxy-2-carboxylate. Reaction R11428. No gene is listed for this step.
3) 1-Pyrroline-4-hydroxy-2-carboxylate => 2,5-Dioxopentanoate. 1-Pyrroline-4-hydroxy-2-carboxylate + H2O <=> 2,5-Dioxopentanoate + Ammonia (R02280, EC 3.5.4.22). Catalysed by 1-pyrroline-4-hydroxy-2-carboxylate deaminase: HF329_03630.
4) 2,5-Dioxopentanoate => 2-Oxoglutarate. Reaction R00264. No gene is listed for this step.

[Further reactions]
L-Alanine <=> D-Alanine (R00401, EC 5.1.1.1). Catalysed by Alr-MurF fusion protein: HF329_28030.
D-Alanine => D-Alanyl-D-alanine. ATP + 2 D-Alanine <=> ADP + Orthophosphate + D-Alanyl-D-alanine (R01150, EC 6.3.2.4). Catalysed by D-alanine-D-alanine ligase: HF329_00945.
D-Glutamine => D-Glutamate. D-Glutamine + H2O <=> D-Glutamate + Ammonia (R01579, EC 3.5.1.2). Catalysed by glutaminase: glsA (HF329_29055); phosphoribosylformylglycinamidine synthase subunit PurQ / glutaminase: purQ (HF329_29650).
D-Glutamate => UDP-N-acetylmuramoyl-L-alanyl-D-glutamate. ATP + UDP-N-acetylmuramoyl-L-alanine + D-Glutamate <=> ADP + Orthophosphate + UDP-N-acetylmuramoyl-L-alanyl-D-glutamate (R02783, EC 6.3.2.9). Catalysed by UDP-N-acetylmuramoylalanine--D-glutamate ligase: murD (HF329_29915).
N-Acetyl-D-glutamate <=> N-Acetyl-L-glutamate (R13097, EC 5.1.1.25). Catalysed by L-Ala-D/L-Glu epimerase / N-acetyl-D-glutamate racemase: HF329_32735.
L-Glutamate <=> D-Glutamate (R00260, EC 5.1.1.3). Catalysed by glutamate racemase: murI (HF329_19060).
D-Phenylalanine => Phenylpyruvate. D-Phenylalanine + H2O + Quinone <=> Phenylpyruvate + Ammonia + Hydroquinone (R01374, EC 1.4.5.1). Catalysed by D-amino-acid dehydrogenase: HF329_03645.
LL-2,6-Diaminoheptanedioate <=> meso-2,6-Diaminoheptanedioate (R02735, EC 5.1.1.7). Catalysed by diaminopimelate epimerase: HF329_13710.
meso-2,6-Diaminoheptanedioate => L-Lysine. meso-2,6-Diaminoheptanedioate <=> L-Lysine + CO2 (R00451, EC 4.1.1.20). Catalysed by diaminopimelate decarboxylase: lysA (HF329_22245).
